MapMan bin: Amino acid metabolism > biosynthesis > aspartate family > aspartate-derived amino acids > lysine
Species: Erigeron canadensis
Database: MapMan bin assignment (PLAZA 5.0)
Identifier: 4.1.2.2.3
Parent bin: Amino acid metabolism > biosynthesis > aspartate family > aspartate-derived amino acids
Child terms with annotated genes: Amino acid metabolism > biosynthesis > aspartate family > aspartate-derived amino acids > lysine > hydroxy-tetrahydrodihydrodipicolinate synthase (2); Amino acid metabolism > biosynthesis > aspartate family > aspartate-derived amino acids > lysine > hydroxy-tetrahydrodihydrodipicolinate reductase (1); Amino acid metabolism > biosynthesis > aspartate family > aspartate-derived amino acids > lysine > LL-diaminopimelate aminotransferase (1); Amino acid metabolism > biosynthesis > aspartate family > aspartate-derived amino acids > lysine > diaminopimelate epimerase (1); Amino acid metabolism > biosynthesis > aspartate family > aspartate-derived amino acids > lysine > diaminopimelate decarboxylase (2)

Amino acid metabolism > biosynthesis > aspartate family > aspartate-derived amino acids > lysine > hydroxy-tetrahydrodihydrodipicolinate synthase (2):
ECA234G4326, ECA236G2535

Amino acid metabolism > biosynthesis > aspartate family > aspartate-derived amino acids > lysine > hydroxy-tetrahydrodihydrodipicolinate reductase (1):
- ECA246G0926

Amino acid metabolism > biosynthesis > aspartate family > aspartate-derived amino acids > lysine > LL-diaminopimelate aminotransferase (1):
ECA240G4476

Amino acid metabolism > biosynthesis > aspartate family > aspartate-derived amino acids > lysine > diaminopimelate epimerase (1):
- ECA238G1409

Amino acid metabolism > biosynthesis > aspartate family > aspartate-derived amino acids > lysine > diaminopimelate decarboxylase (2):
ECA236G4291, ECA246G0885
